Base excision repair - Dactylosporangium aurantiacum
KEGG pathway daur03410
Organism: Dactylosporangium aurantiacum (Prokaryotes > Bacteria > Actinomycetota > Dactylosporangium)
Derived from the reference map by orthology, which does not show that the pathway is active here.
Class: Genetic Information Processing > Replication and repair

Genes:
nth (Daura_02650): endonuclease III [K10773; EC 3.2.2.-, 4.2.99.18]
nth (Daura_33750): endonuclease III [K10773; EC 3.2.2.-, 4.2.99.18]
Daura_09420: uracil-DNA glycosylase [K03648; EC 3.2.2.27]
ung (Daura_10835): uracil-DNA glycosylase [K03648; EC 3.2.2.27]
Daura_01305: A/G-specific adenine glycosylase [K03575; EC 3.2.2.31]
Daura_40450: DNA-3-methyladenine glycosylase [K03652; EC 3.2.2.21]
mutM (Daura_07620): bifunctional DNA-formamidopyrimidine glycosylase/DNA-(apurinic or apyrimidinic site) lyase [K10563; EC 3.2.2.23, 4.2.99.18]
Daura_50865: Fpg/Nei family DNA glycosylase [K10563; EC 3.2.2.23, 4.2.99.18]
Daura_04540: Fpg/Nei family DNA glycosylase [K05522; EC 3.2.2.-, 4.2.99.18]
Daura_08220: Fpg/Nei family DNA glycosylase [K05522; EC 3.2.2.-, 4.2.99.18]
Daura_27150: hypothetical protein [K01247; EC 3.2.2.21]
Daura_04790: DNA-3-methyladenine glycosylase 2 family protein [K13529; EC 3.2.2.21]
Daura_03490: DNA-3-methyladenine glycosylase I [K01246; EC 3.2.2.20]
mug (Daura_09210): G/U mismatch-specific DNA glycosylase [K03649; EC 3.2.2.28]
Daura_02500: UdgX family uracil-DNA binding protein [K21929; EC 3.2.2.27]
Daura_47425: uracil-DNA glycosylase [K21929; EC 3.2.2.27]
xth (Daura_11010): exodeoxyribonuclease III [K01142; EC 3.1.11.2]
Daura_42890: deoxyribonuclease IV [K01151; EC 3.1.21.2]
Daura_51285: deoxyribonuclease IV [K01151; EC 3.1.21.2]
polA (Daura_41285): DNA polymerase I [K02335; EC 2.7.7.7]
ligA (Daura_07180): NAD-dependent DNA ligase LigA [K01972; EC 6.5.1.2]
ligA (Daura_34305): NAD-dependent DNA ligase LigA [K01972; EC 6.5.1.2]
